# Protein biosynthesis > aminoacyl-tRNA synthetase activities > glycine-tRNA ligase

Organism: Lotus japonicus
Source: MapMan bin assignment (MapMan store resource 543)

Genes assigned to this bin (2):
- lotjagi1g1v0551900
- lotjagi3g1v0067600

Identifier: 17.2.9
Parent bin: Protein biosynthesis > aminoacyl-tRNA synthetase activities
